Organism: Zoysia pacifica
Source: PlantRegMap (part 1 of 2)
Method: promoter motif matches that lie in conserved elements or pass the FunTFBS conservation filter

Targets with a functional binding site (FunTFBS) (323):
Zpz_sc00495.1.g00280.1.sm.mk, Zpz_sc00707.1.g00120.1.am.mk, Zpz_sc00432.1.g00040.1.sm.mk, Zpz_sc02054.1.g00100.1.sm.mk, Zpz_sc02562.1.g00020.1.sm.mk, Zpz_sc01126.1.g00320.1.sm.mk, Zpz_sc01166.1.g00020.1.sm.mk, Zpz_sc00055.1.g00330.1.sm.mkhc, Zpz_sc02246.1.g00050.1.am.mk, Zpz_sc00036.1.g00360.1.sm.mk, Zpz_sc00888.1.g00240.1.sm.mk, Zpz_sc01678.1.g00070.1.am.mk, Zpz_sc00810.1.g00040.1.sm.mk, Zpz_sc00345.1.g00100.1.am.mk, Zpz_sc00148.1.g00490.1.sm.mk, Zpz_sc01376.1.g00020.1.am.mkhc, Zpz_sc00036.1.g00350.1.am.mk, Zpz_sc02032.1.g00160.1.sm.mkhc, Zpz_sc00670.1.g00090.1.am.mk, Zpz_sc01267.1.g00120.1.sm.mkhc, Zpz_sc01678.1.g00060.1.am.mk, Zpz_sc01003.1.g00140.1.sm.mkhc, Zpz_sc00257.1.g00340.1.sm.mk, Zpz_sc00221.1.g00200.1.am.mk, Zpz_sc01072.1.g00160.1.am.mk,
Zpz_sc00032.1.g00450.1.sm.mk, Zpz_sc02961.1.g00010.1.am.mk, Zpz_sc00948.1.g00220.1.sm.mkhc, Zpz_sc01606.1.g00130.1.am.mk, Zpz_sc03093.1.g00030.1.sm.mkhc, Zpz_sc04058.1.g00020.1.am.mk, Zpz_sc01141.1.g00180.1.am.mk, Zpz_sc00559.1.g00010.1.sm.mk, Zpz_sc00012.1.g00670.1.sm.mk, Zpz_sc03765.1.g00040.1.sm.mk, Zpz_sc00174.1.g00490.1.am.mk, Zpz_sc04707.1.g00050.1.am.mk, Zpz_sc00361.1.g00110.1.am.mkhc, Zpz_sc02098.1.g00050.1.am.mkhc, Zpz_sc00020.1.g00240.1.sm.mk, Zpz_sc00146.1.g00380.1.am.mk, Zpz_sc02676.1.g00040.1.am.mk, Zpz_sc01811.1.g00110.1.sm.mk, Zpz_sc00050.1.g00690.1.sm.mk, Zpz_sc01329.1.g00130.1.sm.mk, Zpz_sc03068.1.g00010.1.sm.mkhc, Zpz_sc03013.1.g00060.1.sm.mk, Zpz_sc03554.1.g00010.1.sm.mkhc, Zpz_sc00003.1.g00060.1.am.mk, Zpz_sc04320.1.g00030.1.sm.mkhc,
Zpz_sc03882.1.g00060.1.sm.mk, Zpz_sc01822.1.g00020.1.am.mk, Zpz_sc00532.1.g00400.1.sm.mk, Zpz_sc00480.1.g00040.1.sm.mk, Zpz_sc00695.1.g00210.1.am.mkhc, Zpz_sc03765.1.g00030.1.am.mk, Zpz_sc03777.1.g00060.1.am.mk, Zpz_sc01193.1.g00010.1.am.mk, Zpz_sc00206.1.g00110.1.sm.mk, Zpz_sc00854.1.g00190.1.sm.mk, Zpz_sc00061.1.g00380.1.sm.mk, Zpz_sc01373.1.g00240.1.am.mk, Zpz_sc01467.1.g00150.1.am.mk, Zpz_sc02909.1.g00030.1.sm.mk, Zpz_sc03443.1.g00030.1.am.mk, Zpz_sc00425.1.g00130.1.sm.mk, Zpz_sc00459.1.g00330.1.am.mk, Zpz_sc00021.1.g00020.1.am.mk, Zpz_sc00242.1.g00320.1.sm.mk, Zpz_sc00918.1.g00020.1.am.mkhc, Zpz_sc00745.1.g00100.1.am.mkhc, Zpz_sc01602.1.g00070.1.am.mk, Zpz_sc00026.1.g01110.1.sm.mk, Zpz_sc00971.1.g00090.1.am.mk, Zpz_sc00659.1.g00070.1.am.mk,
Zpz_sc00160.1.g00460.1.es.mkhc, Zpz_sc00811.1.g00100.1.am.mkhc, Zpz_sc00045.1.g00280.1.am.mk, Zpz_sc01871.1.g00040.1.sm.mk, Zpz_sc04560.1.g00040.1.am.mk, Zpz_sc02473.1.g00070.1.am.mkhc, Zpz_sc01841.1.g00060.1.sm.mkhc, Zpz_sc00193.1.g00070.1.am.mk, Zpz_sc00107.1.g00060.1.am.mk, Zpz_sc00210.1.g00150.1.am.mk, Zpz_sc03170.1.g00040.1.am.mk, Zpz_sc00414.1.g00170.1.am.mkhc, Zpz_sc00388.1.g00070.1.am.mk, Zpz_sc01822.1.g00030.1.am.mk, Zpz_sc03110.1.g00050.1.sm.mk, Zpz_sc00035.1.g00630.1.sm.mkhc, Zpz_sc00617.1.g00030.1.am.mk, Zpz_sc02072.1.g00060.1.sm.mkhc, Zpz_sc00735.1.g00060.1.sm.mk, Zpz_sc00243.1.g00370.1.sm.mk, Zpz_sc00901.1.g00120.1.am.mk, Zpz_sc00817.1.g00230.1.sm.mkhc, Zpz_sc00007.1.g01540.1.am.mk, Zpz_sc00259.1.g00230.1.am.mk, Zpz_sc00046.1.g00720.1.sm.mkhc,
Zpz_sc00344.1.g00040.1.am.mk, Zpz_sc00077.1.g00330.1.sm.mk, Zpz_sc00127.1.g00200.1.sm.mkhc, Zpz_sc01237.1.g00140.1.am.mk, Zpz_sc01790.1.g00140.1.am.mk, Zpz_sc01921.1.g00020.1.sm.mkhc, Zpz_sc01559.1.g00250.1.am.mk, Zpz_sc01251.1.g00160.1.am.mk, Zpz_sc00120.1.g00150.1.sm.mk, Zpz_sc00737.1.g00030.1.am.mk, Zpz_sc02156.1.g00040.1.am.mk, Zpz_sc00017.1.g00360.1.sm.mkhc, Zpz_sc04759.1.g00010.1.am.mk, Zpz_sc02258.1.g00120.1.sm.mkhc, Zpz_sc02630.1.g00030.1.am.mk, Zpz_sc00660.1.g00150.1.sm.mkhc, Zpz_sc01161.1.g00190.1.am.mk, Zpz_sc00067.1.g00050.1.sm.mkhc, Zpz_sc02336.1.g00100.1.sm.mk, Zpz_sc01453.1.g00070.1.am.mk, Zpz_sc01190.1.g00030.1.am.mk, Zpz_sc01298.1.g00190.1.sm.mkhc, Zpz_sc01534.1.g00010.1.am.mk, Zpz_sc00384.1.g00060.1.sm.mk, Zpz_sc02630.1.g00040.1.am.mk,
Zpz_sc00660.1.g00220.1.am.mk, Zpz_sc01421.1.g00100.1.am.mk, Zpz_sc00148.1.g00660.1.am.mkhc, Zpz_sc03769.1.g00020.1.am.mk, Zpz_sc00314.1.g00450.1.am.mk, Zpz_sc00036.1.g00130.1.am.mk, Zpz_sc03692.1.g00040.1.am.mk, Zpz_sc00208.1.g00120.1.sm.mkhc, Zpz_sc00120.1.g00080.1.am.mk, Zpz_sc00067.1.g00200.1.am.mk, Zpz_sc03114.1.g00070.1.am.mk, Zpz_sc01369.1.g00090.1.sm.mk, Zpz_sc00002.1.g01170.1.am.mk, Zpz_sc02866.1.g00070.1.am.mk, Zpz_sc00709.1.g00220.1.am.mk, Zpz_sc00794.1.g00190.1.sm.mk, Zpz_sc00812.1.g00080.1.am.mk, Zpz_sc01565.1.g00050.1.am.mk, Zpz_sc01325.1.g00050.1.sm.mk, Zpz_sc05119.1.g00020.1.am.mk, Zpz_sc01287.1.g00060.1.sm.mk, Zpz_sc01150.1.g00070.1.am.mk, Zpz_sc01017.1.g00160.1.sm.mk, Zpz_sc00541.1.g00030.1.am.mk, Zpz_sc00876.1.g00050.1.sm.mk,
Zpz_sc01931.1.g00010.1.am.mk, Zpz_sc01630.1.g00050.1.am.mk, Zpz_sc01291.1.g00160.1.am.mkhc, Zpz_sc00382.1.g00170.1.sm.mkhc, Zpz_sc01178.1.g00100.1.am.mk, Zpz_sc01089.1.g00150.1.am.mk, Zpz_sc00160.1.g00240.1.sm.mk, Zpz_sc00095.1.g00470.1.sm.mk, Zpz_sc00003.1.g01800.1.am.mk, Zpz_sc01333.1.g00110.1.sm.mkhc, Zpz_sc00055.1.g00340.1.sm.mkhc, Zpz_sc03539.1.g00050.1.am.mkhc, Zpz_sc01560.1.g00030.1.am.mk, Zpz_sc02067.1.g00030.1.sm.mkhc, Zpz_sc01417.1.g00030.1.sm.mk, Zpz_sc02676.1.g00050.1.sm.mkhc, Zpz_sc00077.1.g00710.1.sm.mkhc, Zpz_sc02783.1.g00020.1.am.mk, Zpz_sc01369.1.g00100.1.sm.mkhc, Zpz_sc01381.1.g00170.1.sm.mk, Zpz_sc00013.1.g00320.1.am.mk, Zpz_sc00650.1.g00270.1.sm.mk, Zpz_sc00115.1.g00300.1.am.mk, Zpz_sc00817.1.g00240.1.am.mk, Zpz_sc00014.1.g00580.1.am.mk,
Zpz_sc00676.1.g00140.1.am.mk, Zpz_sc00591.1.g00090.1.es.mkhc, Zpz_sc04302.1.g00010.1.am.mk, Zpz_sc00835.1.g00110.1.am.mk, Zpz_sc00695.1.g00250.1.am.mk, Zpz_sc01855.1.g00060.1.sm.mkhc, Zpz_sc02535.1.g00060.1.sm.mk, Zpz_sc00031.1.g00310.1.am.mkhc, Zpz_sc00389.1.g00070.1.sm.mk, Zpz_sc00087.1.g00190.1.sm.mk, Zpz_sc00826.1.g00030.1.am.mk, Zpz_sc00546.1.g00160.1.am.mk, Zpz_sc00874.1.g00080.1.sm.mk, Zpz_sc02438.1.g00010.1.sm.mk, Zpz_sc02254.1.g00070.1.sm.mk, Zpz_sc00334.1.g00070.1.sm.mkhc, Zpz_sc00032.1.g00440.1.sm.mk, Zpz_sc00077.1.g00560.1.sm.mkhc, Zpz_sc01760.1.g00070.1.am.mk, Zpz_sc01860.1.g00080.1.am.mk, Zpz_sc01562.1.g00060.1.am.mk, Zpz_sc01747.1.g00010.1.am.mk, Zpz_sc00501.1.g00300.1.am.mk, Zpz_sc00004.1.g00550.1.sm.mk, Zpz_sc00208.1.g00110.1.sm.mk,
Zpz_sc03260.1.g00050.1.sm.mkhc, Zpz_sc00004.1.g01100.1.sm.mkhc, Zpz_sc02890.1.g00050.1.sm.mk, Zpz_sc01937.1.g00150.1.sm.mkhc, Zpz_sc00537.1.g00040.1.sm.mk, Zpz_sc03724.1.g00020.1.am.mk, Zpz_sc01987.1.g00020.1.sm.mkhc, Zpz_sc00558.1.g00050.1.sm.mk, Zpz_sc03207.1.g00040.1.sm.mkhc, Zpz_sc00095.1.g00130.1.sm.mkhc, Zpz_sc01141.1.g00170.1.am.mk, Zpz_sc00098.1.g00020.1.am.mk, Zpz_sc01687.1.g00020.1.sm.mk, Zpz_sc03170.1.g00030.1.sm.mkhc, Zpz_sc02840.1.g00090.1.am.mk, Zpz_sc01017.1.g00180.1.sm.mkhc, Zpz_sc02969.1.g00040.1.am.mk, Zpz_sc00251.1.g00250.1.am.mkhc, Zpz_sc04750.1.g00020.1.am.mk, Zpz_sc01531.1.g00110.1.sm.mkhc, Zpz_sc00026.1.g01120.1.am.mk, Zpz_sc01747.1.g00020.1.am.mk, Zpz_sc00475.1.g00320.1.sm.mk, Zpz_sc00657.1.g00070.1.am.mk, Zpz_sc00039.1.g00780.1.sm.mkhc,
Zpz_sc00372.1.g00010.1.am.mk, Zpz_sc00130.1.g00080.1.sm.mk, Zpz_sc00476.1.g00240.1.sm.mk, Zpz_sc02336.1.g00090.1.am.mk, Zpz_sc00865.1.g00220.1.am.mk, Zpz_sc02637.1.g00040.1.am.mk, Zpz_sc00002.1.g00350.1.am.mk, Zpz_sc00175.1.g00130.1.am.mk, Zpz_sc00268.1.g00280.1.sm.mkhc, Zpz_sc01172.1.g00140.1.sm.mk, Zpz_sc01712.1.g00090.1.am.mkhc, Zpz_sc03623.1.g00060.1.sm.mk, Zpz_sc00786.1.g00060.1.sm.mk, Zpz_sc02902.1.g00010.1.sm.mkhc, Zpz_sc00282.1.g00190.1.sm.mk, Zpz_sc02986.1.g00080.1.am.mk, Zpz_sc03068.1.g00020.1.am.mk, Zpz_sc00239.1.g00280.1.am.mk, Zpz_sc02166.1.g00020.1.am.mk, Zpz_sc00264.1.g00370.1.sm.mkhc, Zpz_sc01646.1.g00080.1.am.mk, Zpz_sc00777.1.g00310.1.sm.mkhc, Zpz_sc03111.1.g00080.1.sm.mk, Zpz_sc00281.1.g00220.1.sm.mkhc, Zpz_sc00432.1.g00020.1.sm.mk,
Zpz_sc02881.1.g00010.1.am.mk, Zpz_sc00907.1.g00030.1.sm.mkhc, Zpz_sc01002.1.g00110.1.sm.mkhc, Zpz_sc01323.1.g00090.1.sm.mkhc, Zpz_sc00286.1.g00340.1.am.mk, Zpz_sc00370.1.g00140.1.sm.mkhc, Zpz_sc03824.1.g00010.1.am.mk, Zpz_sc00145.1.g00050.1.am.mk, Zpz_sc01695.1.g00030.1.am.mk, Zpz_sc00227.1.g00060.1.am.mk, Zpz_sc01687.1.g00050.1.sm.mk, Zpz_sc01499.1.g00180.1.es.mkhc, Zpz_sc00838.1.g00280.1.sm.mk, Zpz_sc00353.1.g00050.1.sm.mk, Zpz_sc02498.1.g00040.1.sm.mk, Zpz_sc02804.1.g00150.1.sm.mk, Zpz_sc01930.1.g00190.1.am.mk, Zpz_sc04701.1.g00040.1.am.mk, Zpz_sc00139.1.g00170.1.sm.mk, Zpz_sc01485.1.g00140.1.am.mk, Zpz_sc00141.1.g00430.1.am.mk, Zpz_sc00478.1.g00110.1.am.mk, Zpz_sc03935.1.g00060.1.sm.mk, Zpz_sc01872.1.g00030.1.sm.mkhc, Zpz_sc00390.1.g00200.1.sm.mk,
Zpz_sc04635.1.g00040.1.sm.mkhc, Zpz_sc01555.1.g00020.1.am.mk, Zpz_sc00562.1.g00120.1.sm.mk, Zpz_sc00707.1.g00110.1.am.mk, Zpz_sc00175.1.g00380.1.am.mk, Zpz_sc00565.1.g00350.1.am.mk, Zpz_sc00268.1.g00150.1.sm.mk, Zpz_sc03143.1.g00060.1.sm.mk, Zpz_sc00286.1.g00330.1.am.mkhc, Zpz_sc00239.1.g00290.1.am.mk, Zpz_sc00567.1.g00050.1.am.mkhc, Zpz_sc00358.1.g00380.1.sm.mk, Zpz_sc01855.1.g00140.1.sm.mk, Zpz_sc01237.1.g00150.1.am.mk, Zpz_sc01712.1.g00040.1.am.mk, Zpz_sc00484.1.g00220.1.am.mk, Zpz_sc02900.1.g00060.1.sm.mk, Zpz_sc00084.1.g00310.1.am.mk, Zpz_sc00007.1.g01230.1.am.mk, Zpz_sc01381.1.g00020.1.am.mk, Zpz_sc02498.1.g00050.1.sm.mk, Zpz_sc01312.1.g00190.1.am.mk, Zpz_sc00086.1.g00740.1.sm.mk, Zpz_sc00219.1.g00290.1.sm.mk, Zpz_sc00563.1.g00060.1.am.mk,
Zpz_sc00013.1.g00280.1.sm.mkhc, Zpz_sc00134.1.g00060.1.am.mk, Zpz_sc00090.1.g00620.1.am.mk, Zpz_sc00359.1.g00190.1.sm.mkhc, Zpz_sc00284.1.g00210.1.sm.mk, Zpz_sc00318.1.g00300.1.am.mk, Zpz_sc01726.1.g00040.1.am.mk, Zpz_sc00002.1.g01470.1.sm.mk, Zpz_sc00794.1.g00180.1.am.mk, Zpz_sc03610.1.g00020.1.es.mkhc, Zpz_sc00670.1.g00080.1.sm.mkhc, Zpz_sc00008.1.g00480.1.am.mk, Zpz_sc00113.1.g00030.1.am.mk, Zpz_sc00936.1.g00060.1.am.mk, Zpz_sc00004.1.g01550.1.am.mk, Zpz_sc00388.1.g00060.1.am.mk, Zpz_sc01556.1.g00050.1.am.mk, Zpz_sc01455.1.g00110.1.sm.mkhc, Zpz_sc04364.1.g00010.1.am.mk, Zpz_sc00146.1.g00370.1.sm.mk, Zpz_sc00669.1.g00040.1.am.mk, Zpz_sc00243.1.g00070.1.am.mkhc, Zpz_sc00562.1.g00130.1.am.mk

Targets with a motif in a conserved element (1579):
Zpz_sc00096.1.g00250.1.sm.mkhc, Zpz_sc01536.1.g00010.1.sm.mk, Zpz_sc00642.1.g00080.1.sm.mk, Zpz_sc01322.1.g00220.1.es.mkhc, Zpz_sc00396.1.g00100.1.am.mk, Zpz_sc00015.1.g00030.1.sm.mkhc, Zpz_sc04950.1.g00010.1.am.mk, Zpz_sc00107.1.g00100.1.sm.mkhc, Zpz_sc00030.1.g00280.1.am.mk, Zpz_sc02273.1.g00020.1.am.mk, Zpz_sc01770.1.g00140.1.sm.mk, Zpz_sc01562.1.g00070.1.am.mk, Zpz_sc01938.1.g00100.1.sm.mkhc, Zpz_sc04239.1.g00060.1.am.mk, Zpz_sc00048.1.g00130.1.sm.mk, Zpz_sc01359.1.g00050.1.am.mk, Zpz_sc00634.1.g00020.1.am.mk, Zpz_sc01562.1.g00080.1.am.mk, Zpz_sc00606.1.g00080.1.am.mk, Zpz_sc01335.1.g00110.1.am.mk, Zpz_sc00174.1.g00550.1.sm.mk, Zpz_sc00783.1.g00210.1.sm.mkhc, Zpz_sc00928.1.g00070.1.sm.mkhc, Zpz_sc01189.1.g00130.1.am.mk, Zpz_sc04702.1.g00030.1.am.mk,
Zpz_sc00200.1.g00210.1.sm.mk, Zpz_sc00706.1.g00090.1.am.mk, Zpz_sc01536.1.g00020.1.am.mk, Zpz_sc00096.1.g00220.1.sm.mkhc, Zpz_sc01057.1.g00050.1.sm.mkhc, Zpz_sc00378.1.g00030.1.am.mkhc, Zpz_sc04702.1.g00020.1.am.mk, Zpz_sc01919.1.g00180.1.sm.mk, Zpz_sc00818.1.g00160.1.am.mk, Zpz_sc00029.1.g00740.1.sm.mk, Zpz_sc03103.1.g00030.1.am.mkhc, Zpz_sc01145.1.g00100.1.am.mk, Zpz_sc00001.1.g00820.1.sm.mk, Zpz_sc00060.1.g00560.1.sm.mkhc, Zpz_sc00351.1.g00170.1.sm.mk, Zpz_sc02020.1.g00130.1.am.mk, Zpz_sc01756.1.g00040.1.am.mk, Zpz_sc00818.1.g00220.1.sm.mk, Zpz_sc01141.1.g00060.1.am.mk, Zpz_sc01001.1.g00090.1.sm.mkhc, Zpz_sc00003.1.g00100.1.sm.mkhc, Zpz_sc00285.1.g00090.1.am.mk, Zpz_sc01430.1.g00090.1.am.mk, Zpz_sc00999.1.g00080.1.am.mk, Zpz_sc00138.1.g00020.1.am.mk,
Zpz_sc00811.1.g00220.1.sm.mkhc, Zpz_sc00072.1.g00070.1.am.mk, Zpz_sc00264.1.g00330.1.sm.mkhc, Zpz_sc00905.1.g00140.1.sm.mkhc, Zpz_sc01275.1.g00210.1.am.mk, Zpz_sc02813.1.g00080.1.sm.mkhc, Zpz_sc00300.1.g00170.1.sm.mkhc, Zpz_sc00003.1.g00550.1.am.mk, Zpz_sc02040.1.g00080.1.sm.mk, Zpz_sc00883.1.g00110.1.am.mk, Zpz_sc00655.1.g00200.1.sm.mk, Zpz_sc01591.1.g00150.1.sm.mkhc, Zpz_sc02148.1.g00060.1.am.mk, Zpz_sc01212.1.g00010.1.sm.mkhc, Zpz_sc01292.1.g00130.1.sm.mk, Zpz_sc02082.1.g00060.1.am.mk, Zpz_sc00761.1.g00240.1.sm.mk, Zpz_sc00416.1.g00200.1.sm.mk, Zpz_sc01132.1.g00240.1.am.mk, Zpz_sc00660.1.g00210.1.am.mk, Zpz_sc04393.1.g00030.1.am.mk, Zpz_sc03162.1.g00030.1.sm.mkhc, Zpz_sc01431.1.g00010.1.am.mk, Zpz_sc01411.1.g00070.1.sm.mk, Zpz_sc01919.1.g00190.1.sm.mkhc,
Zpz_sc02651.1.g00040.1.sm.mkhc, Zpz_sc00906.1.g00050.1.sm.mkhc, Zpz_sc00391.1.g00290.1.sm.mkhc, Zpz_sc02842.1.g00080.1.es.mkhc, Zpz_sc00525.1.g00010.1.am.mk, Zpz_sc02247.1.g00070.1.am.mk, Zpz_sc00554.1.g00180.1.sm.mkhc, Zpz_sc01068.1.g00130.1.am.mk, Zpz_sc02563.1.g00010.1.sm.mk, Zpz_sc00097.1.g00190.1.sm.mk, Zpz_sc00408.1.g00170.1.am.mk, Zpz_sc01134.1.g00280.1.sm.mk, Zpz_sc00709.1.g00250.1.am.mk, Zpz_sc01484.1.g00020.1.am.mkhc, Zpz_sc00398.1.g00060.1.sm.mkhc, Zpz_sc00687.1.g00230.1.am.mkhc, Zpz_sc01489.1.g00160.1.am.mk, Zpz_sc00107.1.g00570.1.sm.mk, Zpz_sc01398.1.g00080.1.am.mk, Zpz_sc03314.1.g00050.1.sm.mk, Zpz_sc01218.1.g00170.1.sm.mk, Zpz_sc00115.1.g00470.1.sm.mk, Zpz_sc00469.1.g00050.1.am.mk, Zpz_sc00188.1.g00490.1.am.mk, Zpz_sc01023.1.g00150.1.sm.mkhc,
Zpz_sc00334.1.g00100.1.am.mk, Zpz_sc01212.1.g00020.1.am.mk, Zpz_sc00558.1.g00040.1.am.mk, Zpz_sc01977.1.g00010.1.am.mk, Zpz_sc01399.1.g00040.1.sm.mkhc, Zpz_sc00372.1.g00100.1.sm.mk, Zpz_sc00666.1.g00130.1.am.mkhc, Zpz_sc00368.1.g00020.1.sm.mkhc, Zpz_sc01676.1.g00110.1.am.mk, Zpz_sc00646.1.g00070.1.sm.mk, Zpz_sc00798.1.g00170.1.am.mk, Zpz_sc01417.1.g00020.1.sm.mkhc, Zpz_sc00090.1.g00110.1.am.mk, Zpz_sc04755.1.g00040.1.sm.mkhc, Zpz_sc01417.1.g00190.1.sm.mk, Zpz_sc00443.1.g00370.1.am.mk, Zpz_sc00235.1.g00510.1.sm.mkhc, Zpz_sc02817.1.g00010.1.sm.mkhc, Zpz_sc02373.1.g00100.1.sm.mkhc, Zpz_sc00169.1.g00350.1.am.mk, Zpz_sc03511.1.g00050.1.sm.mk, Zpz_sc00515.1.g00070.1.sm.mk, Zpz_sc00764.1.g00030.1.am.mkhc, Zpz_sc00803.1.g00100.1.sm.mk, Zpz_sc01216.1.g00020.1.am.mk,
Zpz_sc01205.1.g00210.1.sm.mk, Zpz_sc02834.1.g00070.1.sm.mkhc, Zpz_sc03089.1.g00030.1.am.mk, Zpz_sc02114.1.g00080.1.sm.mk, Zpz_sc00699.1.g00280.1.am.mk, Zpz_sc00845.1.g00200.1.am.mk, Zpz_sc00857.1.g00300.1.sm.mkhc, Zpz_sc00269.1.g00280.1.am.mkhc, Zpz_sc00391.1.g00130.1.am.mk, Zpz_sc03703.1.g00030.1.sm.mkhc, Zpz_sc01860.1.g00130.1.am.mk, Zpz_sc02617.1.g00050.1.sm.mk, Zpz_sc00544.1.g00060.1.sm.mkhc, Zpz_sc00011.1.g00770.1.sm.mkhc, Zpz_sc01936.1.g00030.1.am.mk, Zpz_sc03592.1.g00060.1.sm.mkhc, Zpz_sc00580.1.g00280.1.sm.mk, Zpz_sc00843.1.g00100.1.sm.mk, Zpz_sc04512.1.g00040.1.am.mk, Zpz_sc01573.1.g00070.1.sm.mkhc, Zpz_sc01970.1.g00030.1.am.mkhc, Zpz_sc00482.1.g00030.1.am.mk, Zpz_sc00157.1.g00330.1.am.mkhc, Zpz_sc00970.1.g00020.1.am.mk, Zpz_sc02013.1.g00150.1.sm.mkhc,
Zpz_sc01232.1.g00010.1.sm.mk, Zpz_sc00479.1.g00150.1.am.mk, Zpz_sc02201.1.g00050.1.sm.mk, Zpz_sc00003.1.g01620.1.sm.mkhc, Zpz_sc00130.1.g00460.1.am.mk, Zpz_sc01165.1.g00110.1.am.mk, Zpz_sc04565.1.g00020.1.sm.mk, Zpz_sc01713.1.g00110.1.am.mk, Zpz_sc02941.1.g00070.1.sm.mkhc, Zpz_sc01681.1.g00010.1.sm.mkhc, Zpz_sc00316.1.g00100.1.am.mk, Zpz_sc05076.1.g00030.1.am.mk, Zpz_sc04515.1.g00060.1.sm.mk, Zpz_sc04071.1.g00020.1.am.mk, Zpz_sc04706.1.g00020.1.sm.mkhc, Zpz_sc01630.1.g00090.1.sm.mkhc, Zpz_sc02693.1.g00040.1.am.mk, Zpz_sc00018.1.g00230.1.am.mk, Zpz_sc00064.1.g00390.1.am.mkhc, Zpz_sc00518.1.g00320.1.sm.mkhc, Zpz_sc00350.1.g00130.1.sm.mkhc, Zpz_sc00220.1.g00350.1.sm.mkhc, Zpz_sc02016.1.g00020.1.sm.mkhc, Zpz_sc00055.1.g00730.1.sm.mk, Zpz_sc02747.1.g00060.1.am.mk,
Zpz_sc00027.1.g00250.1.sm.mk, Zpz_sc04474.1.g00020.1.sm.mkhc, Zpz_sc03640.1.g00070.1.sm.mk, Zpz_sc02625.1.g00020.1.sm.mk, Zpz_sc04561.1.g00020.1.sm.mkhc, Zpz_sc02469.1.g00020.1.am.mkhc, Zpz_sc00040.1.g00590.1.sm.mk, Zpz_sc00495.1.g00400.1.sm.mkhc, Zpz_sc00050.1.g00850.1.sm.mk, Zpz_sc00867.1.g00060.1.sm.mk, Zpz_sc00499.1.g00040.1.am.mk, Zpz_sc00782.1.g00200.1.am.mk, Zpz_sc01931.1.g00040.1.sm.mkhc, Zpz_sc00278.1.g00210.1.sm.mk, Zpz_sc00001.1.g02040.1.am.mk, Zpz_sc03074.1.g00010.1.am.mk, Zpz_sc00764.1.g00190.1.am.mk, Zpz_sc02867.1.g00030.1.am.mk, Zpz_sc00005.1.g00160.1.sm.mkhc, Zpz_sc04426.1.g00060.1.am.mk, Zpz_sc00395.1.g00470.1.es.mkhc, Zpz_sc02845.1.g00030.1.am.mk, Zpz_sc00823.1.g00100.1.am.mkhc, Zpz_sc00026.1.g00700.1.am.mkhc, Zpz_sc00093.1.g00020.1.am.mk,
Zpz_sc00475.1.g00310.1.am.mk, Zpz_sc00539.1.g00140.1.sm.mkhc, Zpz_sc02619.1.g00090.1.am.mk, Zpz_sc00223.1.g00330.1.sm.mk, Zpz_sc00261.1.g00570.1.sm.mkhc, Zpz_sc02344.1.g00100.1.am.mk, Zpz_sc00077.1.g00750.1.sm.mk, Zpz_sc01258.1.g00170.1.sm.mkhc, Zpz_sc00023.1.g00270.1.am.mk, Zpz_sc02963.1.g00040.1.sm.mkhc, Zpz_sc01528.1.g00040.1.sm.mkhc, Zpz_sc01163.1.g00100.1.sm.mk, Zpz_sc00148.1.g00330.1.es.mkhc, Zpz_sc01235.1.g00170.1.am.mkhc, Zpz_sc01773.1.g00080.1.sm.mk, Zpz_sc00857.1.g00110.1.sm.mk, Zpz_sc04410.1.g00030.1.am.mk, Zpz_sc00649.1.g00070.1.sm.mkhc, Zpz_sc03392.1.g00010.1.am.mk, Zpz_sc00208.1.g00040.1.am.mk, Zpz_sc04209.1.g00040.1.am.mk, Zpz_sc00132.1.g00240.1.am.mk, Zpz_sc00341.1.g00080.1.am.mk, Zpz_sc01483.1.g00050.1.am.mkhc, Zpz_sc00002.1.g00550.1.am.mk,
Zpz_sc03401.1.g00010.1.sm.mk, Zpz_sc00268.1.g00190.1.sm.mk, Zpz_sc03083.1.g00100.1.am.mk, Zpz_sc01170.1.g00140.1.am.mk, Zpz_sc00356.1.g00030.1.sm.mk, Zpz_sc01121.1.g00050.1.sm.mk, Zpz_sc04170.1.g00060.1.am.mk, Zpz_sc01058.1.g00140.1.sm.mkhc, Zpz_sc00483.1.g00250.1.am.mk, Zpz_sc01087.1.g00220.1.sm.mk, Zpz_sc02057.1.g00020.1.sm.mkhc, Zpz_sc00499.1.g00030.1.sm.mkhc, Zpz_sc04364.1.g00040.1.am.mk, Zpz_sc00113.1.g00690.1.am.mk, Zpz_sc00764.1.g00180.1.es.mkhc, Zpz_sc00706.1.g00040.1.sm.mkhc, Zpz_sc00564.1.g00190.1.sm.mkhc, Zpz_sc00194.1.g00560.1.sm.mk, Zpz_sc00196.1.g00170.1.sm.mkhc, Zpz_sc04527.1.g00020.1.sm.mk, Zpz_sc00298.1.g00100.1.sm.mk, Zpz_sc01083.1.g00060.1.sm.mkhc, Zpz_sc03827.1.g00040.1.sm.mkhc, Zpz_sc00105.1.g00100.1.es.mkhc, Zpz_sc00858.1.g00180.1.am.mkhc,
Zpz_sc00986.1.g00150.1.sm.mk, Zpz_sc02066.1.g00050.1.sm.mkhc, Zpz_sc03144.1.g00070.1.am.mkhc, Zpz_sc00669.1.g00020.1.sm.mk, Zpz_sc00013.1.g00630.1.am.mk, Zpz_sc00382.1.g00230.1.am.mk, Zpz_sc00491.1.g00090.1.sm.mk, Zpz_sc01336.1.g00110.1.am.mk, Zpz_sc00547.1.g00220.1.sm.mkhc, Zpz_sc01118.1.g00090.1.am.mk, Zpz_sc02482.1.g00020.1.es.mkhc, Zpz_sc00187.1.g00110.1.sm.mk, Zpz_sc00200.1.g00410.1.am.mkhc, Zpz_sc02220.1.g00030.1.sm.mkhc, Zpz_sc00868.1.g00200.1.am.mk, Zpz_sc00241.1.g00120.1.am.mk, Zpz_sc02931.1.g00040.1.es.mkhc, Zpz_sc00524.1.g00170.1.sm.mkhc, Zpz_sc01655.1.g00060.1.sm.mkhc, Zpz_sc00418.1.g00130.1.sm.mk, Zpz_sc03555.1.g00080.1.sm.mk, Zpz_sc01828.1.g00110.1.sm.mk, Zpz_sc02728.1.g00010.1.sm.mk, Zpz_sc05010.1.g00020.1.am.mk, Zpz_sc02399.1.g00080.1.am.mkhc,
Zpz_sc00109.1.g00600.1.am.mk, Zpz_sc00132.1.g00550.1.am.mk, Zpz_sc00377.1.g00350.1.sm.mk, Zpz_sc00397.1.g00190.1.sm.mk, Zpz_sc00132.1.g00520.1.am.mk, Zpz_sc00461.1.g00090.1.am.mk, Zpz_sc03402.1.g00030.1.sm.mkhc, Zpz_sc00649.1.g00110.1.sm.mk, Zpz_sc00319.1.g00150.1.es.mkhc, Zpz_sc00656.1.g00030.1.sm.mkhc, Zpz_sc01680.1.g00060.1.am.mk, Zpz_sc00007.1.g01610.1.am.mk, Zpz_sc00543.1.g00030.1.am.mk, Zpz_sc02405.1.g00070.1.sm.mkhc, Zpz_sc04221.1.g00020.1.sm.mkhc, Zpz_sc02234.1.g00030.1.sm.mkhc, Zpz_sc02178.1.g00060.1.sm.mk, Zpz_sc02133.1.g00140.1.am.mkhc, Zpz_sc00038.1.g00230.1.am.mk, Zpz_sc00096.1.g00260.1.sm.mk, Zpz_sc04216.1.g00020.1.am.mk, Zpz_sc01008.1.g00190.1.sm.mk, Zpz_sc04109.1.g00040.1.am.mk, Zpz_sc00241.1.g00370.1.am.mk, Zpz_sc00340.1.g00130.1.sm.mkhc,
Zpz_sc00990.1.g00200.1.sm.mk, Zpz_sc01429.1.g00080.1.sm.mkhc, Zpz_sc00510.1.g00180.1.am.mk, Zpz_sc01095.1.g00050.1.sm.mk, Zpz_sc00553.1.g00130.1.am.mk, Zpz_sc01861.1.g00090.1.am.mk, Zpz_sc03188.1.g00040.1.am.mkhc, Zpz_sc00227.1.g00430.1.sm.mkhc, Zpz_sc01837.1.g00090.1.sm.mk, Zpz_sc00596.1.g00090.1.am.mk, Zpz_sc03475.1.g00080.1.sm.mkhc, Zpz_sc01718.1.g00030.1.am.mk, Zpz_sc04205.1.g00020.1.sm.mkhc, Zpz_sc02349.1.g00040.1.sm.mkhc, Zpz_sc01554.1.g00070.1.am.mkhc, Zpz_sc01252.1.g00070.1.sm.mkhc, Zpz_sc00047.1.g00250.1.sm.mk, Zpz_sc00798.1.g00230.1.am.mkhc, Zpz_sc00957.1.g00130.1.sm.mkhc, Zpz_sc00984.1.g00010.1.am.mk, Zpz_sc00250.1.g00160.1.am.mk, Zpz_sc00002.1.g00600.1.sm.mk, Zpz_sc01403.1.g00130.1.sm.mkhc, Zpz_sc00034.1.g00850.1.am.mkhc, Zpz_sc02469.1.g00050.1.sm.mk,
Zpz_sc04519.1.g00050.1.sm.mkhc, Zpz_sc00614.1.g00210.1.am.mk, Zpz_sc00990.1.g00150.1.sm.mk, Zpz_sc00187.1.g00440.1.sm.mkhc, Zpz_sc00001.1.g02770.1.am.mk, Zpz_sc03319.1.g00010.1.am.mkhc, Zpz_sc01783.1.g00090.1.sm.mk, Zpz_sc01066.1.g00180.1.am.mk, Zpz_sc00007.1.g01190.1.sm.mk, Zpz_sc02674.1.g00070.1.am.mkhc, Zpz_sc02362.1.g00040.1.sm.mk, Zpz_sc00132.1.g00110.1.am.mk, Zpz_sc00031.1.g00920.1.am.mkhc, Zpz_sc00934.1.g00210.1.sm.mkhc, Zpz_sc02979.1.g00100.1.am.mk, Zpz_sc01310.1.g00150.1.sm.mk, Zpz_sc02826.1.g00020.1.sm.mkhc, Zpz_sc00694.1.g00050.1.am.mk, Zpz_sc02389.1.g00030.1.am.mk, Zpz_sc00010.1.g00040.1.sm.mk, Zpz_sc00816.1.g00130.1.am.mk, Zpz_sc00031.1.g01190.1.sm.mk, Zpz_sc00314.1.g00110.1.sm.mkhc, Zpz_sc01375.1.g00150.1.am.mk, Zpz_sc00124.1.g00450.1.sm.mkhc,
Zpz_sc02709.1.g00070.1.sm.mkhc, Zpz_sc00584.1.g00340.1.am.mk, Zpz_sc02370.1.g00150.1.sm.mk, Zpz_sc00516.1.g00020.1.am.mk, Zpz_sc03728.1.g00040.1.am.mk, Zpz_sc00017.1.g00050.1.sm.mkhc, Zpz_sc00013.1.g01420.1.sm.mk, Zpz_sc00029.1.g00530.1.sm.mk, Zpz_sc00628.1.g00300.1.am.mk, Zpz_sc00660.1.g00290.1.sm.mkhc, Zpz_sc00527.1.g00030.1.sm.mk, Zpz_sc00641.1.g00120.1.am.mk, Zpz_sc01269.1.g00110.1.am.mk, Zpz_sc04150.1.g00040.1.sm.mk, Zpz_sc01389.1.g00080.1.am.mk, Zpz_sc02606.1.g00020.1.am.mk, Zpz_sc02791.1.g00020.1.sm.mk, Zpz_sc00369.1.g00060.1.sm.mkhc, Zpz_sc02035.1.g00130.1.sm.mk, Zpz_sc00047.1.g00370.1.am.mk, Zpz_sc00164.1.g00350.1.am.mk, Zpz_sc02635.1.g00020.1.sm.mk, Zpz_sc02791.1.g00010.1.am.mk, Zpz_sc01017.1.g00120.1.am.mk, Zpz_sc00980.1.g00140.1.sm.mkhc,
Zpz_sc03221.1.g00060.1.am.mk, Zpz_sc00001.1.g00080.1.am.mk, Zpz_sc01044.1.g00110.1.am.mk, Zpz_sc00365.1.g00270.1.sm.mk, Zpz_sc00472.1.g00430.1.sm.mk, Zpz_sc03633.1.g00070.1.am.mk, Zpz_sc00341.1.g00390.1.sm.mkhc, Zpz_sc00358.1.g00210.1.am.mk, Zpz_sc01914.1.g00040.1.sm.mk, Zpz_sc00186.1.g00110.1.sm.mk, Zpz_sc02580.1.g00050.1.sm.mkhc, Zpz_sc00190.1.g00170.1.am.mkhc, Zpz_sc00134.1.g00340.1.am.mk, Zpz_sc00831.1.g00080.1.am.mk, Zpz_sc00062.1.g00460.1.am.mk, Zpz_sc02072.1.g00090.1.sm.mkhc, Zpz_sc00284.1.g00300.1.am.mkhc, Zpz_sc01522.1.g00100.1.am.mkhc, Zpz_sc00001.1.g00830.1.am.mk, Zpz_sc04435.1.g00010.1.sm.mkhc, Zpz_sc00762.1.g00010.1.sm.mkhc, Zpz_sc00011.1.g00760.1.sm.mk, Zpz_sc00302.1.g00310.1.am.mk, Zpz_sc00375.1.g00040.1.am.mk, Zpz_sc01088.1.g00190.1.am.mkhc,
Zpz_sc00738.1.g00090.1.sm.mkhc, Zpz_sc01229.1.g00050.1.sm.mk, Zpz_sc00529.1.g00170.1.am.mk, Zpz_sc00237.1.g00590.1.sm.mkhc, Zpz_sc00899.1.g00240.1.am.mk, Zpz_sc00416.1.g00190.1.sm.mk, Zpz_sc00243.1.g00170.1.am.mkhc, Zpz_sc00007.1.g00120.1.am.mk, Zpz_sc02558.1.g00010.1.am.mk, Zpz_sc00084.1.g00620.1.sm.mk, Zpz_sc00821.1.g00100.1.am.mkhc, Zpz_sc01591.1.g00130.1.sm.mkhc, Zpz_sc02550.1.g00030.1.am.mk, Zpz_sc04749.1.g00020.1.am.mk, Zpz_sc01761.1.g00050.1.sm.mkhc, Zpz_sc00274.1.g00080.1.sm.mkhc, Zpz_sc01081.1.g00090.1.sm.mk, Zpz_sc03475.1.g00020.1.sm.mkhc, Zpz_sc01408.1.g00090.1.am.mk, Zpz_sc01124.1.g00060.1.sm.mk, Zpz_sc00560.1.g00270.1.am.mkhc, Zpz_sc00445.1.g00120.1.am.mk, Zpz_sc03114.1.g00010.1.am.mk, Zpz_sc01954.1.g00080.1.sm.mk, Zpz_sc00111.1.g00480.1.am.mk,
Zpz_sc01338.1.g00120.1.sm.mk, Zpz_sc03019.1.g00070.1.sm.mk, Zpz_sc00084.1.g00390.1.sm.mkhc, Zpz_sc00358.1.g00240.1.am.mk, Zpz_sc00608.1.g00170.1.am.mk, Zpz_sc00187.1.g00600.1.sm.mk, Zpz_sc04364.1.g00030.1.am.mkhc, Zpz_sc01516.1.g00070.1.sm.mkhc, Zpz_sc00706.1.g00100.1.am.mk, Zpz_sc00660.1.g00020.1.sm.mk, Zpz_sc00906.1.g00060.1.am.mk, Zpz_sc02066.1.g00070.1.sm.mkhc, Zpz_sc01663.1.g00010.1.am.mk, Zpz_sc01673.1.g00150.1.sm.mk, Zpz_sc00022.1.g00340.1.am.mk, Zpz_sc00687.1.g00310.1.sm.mk, Zpz_sc00930.1.g00210.1.am.mk, Zpz_sc01482.1.g00090.1.sm.mk, Zpz_sc01067.1.g00070.1.sm.mk, Zpz_sc02089.1.g00080.1.sm.mkhc, Zpz_sc02025.1.g00030.1.am.mk, Zpz_sc01470.1.g00010.1.am.mk, Zpz_sc00033.1.g00740.1.am.mk, Zpz_sc00318.1.g00230.1.am.mk, Zpz_sc03455.1.g00080.1.am.mk,
Zpz_sc00051.1.g00150.1.am.mk, Zpz_sc00579.1.g00090.1.am.mk, Zpz_sc00003.1.g00080.1.sm.mk, Zpz_sc00174.1.g00130.1.es.mkhc, Zpz_sc01955.1.g00020.1.am.mk, Zpz_sc02371.1.g00020.1.sm.mkhc, Zpz_sc00132.1.g00420.1.sm.mkhc, Zpz_sc01218.1.g00130.1.am.mk, Zpz_sc04684.1.g00010.1.am.mk, Zpz_sc03492.1.g00040.1.am.mkhc, Zpz_sc00146.1.g00500.1.es.mkhc, Zpz_sc00108.1.g00540.1.sm.mkhc, Zpz_sc00435.1.g00300.1.am.mk, Zpz_sc00775.1.g00060.1.am.mk, Zpz_sc03685.1.g00020.1.am.mkhc, Zpz_sc01938.1.g00150.1.am.mk, Zpz_sc01624.1.g00100.1.sm.mk, Zpz_sc00859.1.g00060.1.sm.mk, Zpz_sc00799.1.g00050.1.sm.mk, Zpz_sc00304.1.g00500.1.sm.mk, Zpz_sc00132.1.g00100.1.am.mk, Zpz_sc01632.1.g00040.1.sm.mkhc, Zpz_sc01148.1.g00080.1.sm.mk, Zpz_sc00375.1.g00330.1.sm.mkhc, Zpz_sc02066.1.g00060.1.sm.mk,
Zpz_sc00146.1.g00600.1.sm.mk, Zpz_sc04136.1.g00060.1.sm.mk, Zpz_sc00684.1.g00120.1.am.mk, Zpz_sc03453.1.g00010.1.am.mk, Zpz_sc00546.1.g00150.1.am.mk, Zpz_sc01051.1.g00040.1.sm.mk, Zpz_sc01784.1.g00170.1.am.mkhc, Zpz_sc00740.1.g00210.1.am.mk, Zpz_sc03111.1.g00100.1.sm.mk, Zpz_sc00001.1.g01120.1.am.mkhc, Zpz_sc02722.1.g00030.1.am.mkhc, Zpz_sc00103.1.g00160.1.sm.mkhc, Zpz_sc00843.1.g00300.1.am.mk, Zpz_sc00915.1.g00130.1.sm.mk, Zpz_sc00930.1.g00060.1.sm.mk, Zpz_sc00485.1.g00290.1.sm.mk, Zpz_sc00715.1.g00050.1.am.mk, Zpz_sc01112.1.g00250.1.am.mk, Zpz_sc00161.1.g00520.1.sm.mkhc, Zpz_sc00661.1.g00220.1.sm.mk, Zpz_sc02892.1.g00040.1.am.mk, Zpz_sc01200.1.g00030.1.am.mk, Zpz_sc01891.1.g00030.1.sm.mk, Zpz_sc00393.1.g00280.1.am.mk, Zpz_sc00091.1.g00540.1.sm.mk,
Zpz_sc00055.1.g00200.1.sm.mk, Zpz_sc01483.1.g00150.1.am.mk, Zpz_sc00003.1.g00070.1.am.mk, Zpz_sc00942.1.g00240.1.sm.mkhc, Zpz_sc00965.1.g00050.1.es.mkhc, Zpz_sc00277.1.g00260.1.sm.mkhc, Zpz_sc00013.1.g01050.1.sm.mkhc, Zpz_sc03085.1.g00090.1.am.mk, Zpz_sc03474.1.g00030.1.am.mk, Zpz_sc00481.1.g00370.1.am.mk, Zpz_sc00534.1.g00050.1.am.mk, Zpz_sc02908.1.g00020.1.sm.mkhc, Zpz_sc03386.1.g00020.1.am.mk, Zpz_sc00104.1.g00430.1.am.mk, Zpz_sc02763.1.g00090.1.sm.mk, Zpz_sc00492.1.g00170.1.am.mk, Zpz_sc00039.1.g00100.1.am.mk, Zpz_sc00269.1.g00290.1.sm.mk, Zpz_sc01455.1.g00160.1.sm.mk, Zpz_sc00368.1.g00010.1.am.mk, Zpz_sc01731.1.g00050.1.am.mk, Zpz_sc01467.1.g00070.1.am.mk, Zpz_sc00095.1.g00570.1.sm.mkhc, Zpz_sc00377.1.g00090.1.sm.mkhc, Zpz_sc01087.1.g00090.1.am.mk,
Zpz_sc00053.1.g00110.1.sm.mk, Zpz_sc04567.1.g00040.1.sm.mk, Zpz_sc02110.1.g00100.1.am.mk, Zpz_sc00030.1.g00770.1.sm.mk, Zpz_sc00980.1.g00100.1.am.mkhc, Zpz_sc00172.1.g00090.1.am.mk, Zpz_sc00239.1.g00160.1.am.mk, Zpz_sc01149.1.g00140.1.sm.mkhc, Zpz_sc02016.1.g00030.1.sm.mk, Zpz_sc02949.1.g00040.1.sm.mkhc, Zpz_sc01229.1.g00130.1.am.mk, Zpz_sc03711.1.g00080.1.am.mk, Zpz_sc01689.1.g00100.1.sm.mkhc, Zpz_sc00196.1.g00160.1.am.mk, Zpz_sc01012.1.g00170.1.am.mk, Zpz_sc00046.1.g00240.1.am.mk, Zpz_sc00027.1.g00340.1.sm.mkhc, Zpz_sc02188.1.g00010.1.sm.mk, Zpz_sc01852.1.g00070.1.am.mk, Zpz_sc01411.1.g00120.1.am.mk, Zpz_sc01051.1.g00110.1.am.mk, Zpz_sc05055.1.g00020.1.sm.mkhc, Zpz_sc01720.1.g00060.1.sm.mkhc, Zpz_sc02705.1.g00080.1.sm.mkhc, Zpz_sc00434.1.g00180.1.am.mk,
Zpz_sc00980.1.g00090.1.am.mk, Zpz_sc02577.1.g00040.1.sm.mkhc, Zpz_sc00700.1.g00150.1.am.mk, Zpz_sc00018.1.g00200.1.sm.mk, Zpz_sc00690.1.g00140.1.am.mk, Zpz_sc00576.1.g00110.1.am.mk, Zpz_sc00227.1.g00440.1.am.mk, Zpz_sc00196.1.g00110.1.am.mk, Zpz_sc00628.1.g00100.1.sm.mkhc, Zpz_sc01518.1.g00020.1.sm.mkhc, Zpz_sc00525.1.g00100.1.sm.mkhc, Zpz_sc01435.1.g00140.1.es.mkhc, Zpz_sc00564.1.g00240.1.sm.mkhc, Zpz_sc00181.1.g00140.1.am.mk, Zpz_sc00025.1.g00390.1.am.mk, Zpz_sc01388.1.g00130.1.am.mk, Zpz_sc00015.1.g00400.1.am.mk, Zpz_sc02417.1.g00050.1.sm.mk, Zpz_sc00482.1.g00040.1.sm.mkhc, Zpz_sc01654.1.g00090.1.es.mkhc, Zpz_sc00206.1.g00060.1.am.mk, Zpz_sc00552.1.g00090.1.am.mk, Zpz_sc00793.1.g00080.1.sm.mkhc, Zpz_sc00004.1.g01090.1.sm.mk, Zpz_sc00527.1.g00060.1.am.mk,
Zpz_sc00186.1.g00120.1.sm.mk, Zpz_sc03852.1.g00020.1.sm.mkhc, Zpz_sc00661.1.g00410.1.am.mk, Zpz_sc01467.1.g00160.1.am.mk, Zpz_sc04211.1.g00010.1.am.mk, Zpz_sc03067.1.g00030.1.am.mk, Zpz_sc00022.1.g00880.1.sm.mk, Zpz_sc00227.1.g00510.1.sm.mk, Zpz_sc00361.1.g00120.1.sm.mkhc, Zpz_sc00548.1.g00110.1.am.mk, Zpz_sc00070.1.g00010.1.sm.mk, Zpz_sc00631.1.g00290.1.am.mk, Zpz_sc01496.1.g00060.1.sm.mkhc, Zpz_sc01266.1.g00070.1.sm.mkhc, Zpz_sc03711.1.g00070.1.sm.mkhc, Zpz_sc02168.1.g00100.1.am.mkhc, Zpz_sc00189.1.g00240.1.sm.mkhc, Zpz_sc01608.1.g00170.1.sm.mk, Zpz_sc00058.1.g00280.1.sm.mk, Zpz_sc01218.1.g00200.1.am.mkhc, Zpz_sc00219.1.g00240.1.am.mk, Zpz_sc00096.1.g00320.1.am.mk, Zpz_sc00157.1.g00500.1.sm.mk, Zpz_sc02864.1.g00060.1.am.mkhc, Zpz_sc00697.1.g00120.1.sm.mkhc,
Zpz_sc01673.1.g00080.1.am.mk, Zpz_sc01498.1.g00090.1.sm.mk, Zpz_sc01408.1.g00010.1.sm.mkhc, Zpz_sc03383.1.g00040.1.am.mkhc, Zpz_sc04109.1.g00010.1.am.mk, Zpz_sc01740.1.g00020.1.sm.mk, Zpz_sc00418.1.g00010.1.am.mk, Zpz_sc00196.1.g00120.1.sm.mk, Zpz_sc00116.1.g00210.1.sm.mk, Zpz_sc00889.1.g00030.1.sm.mk, Zpz_sc02114.1.g00180.1.am.mk, Zpz_sc00057.1.g00350.1.am.mk, Zpz_sc00062.1.g00610.1.am.mk, Zpz_sc04021.1.g00040.1.am.mk, Zpz_sc01029.1.g00140.1.sm.mkhc, Zpz_sc02955.1.g00070.1.sm.mkhc, Zpz_sc01425.1.g00190.1.sm.mk, Zpz_sc00120.1.g00620.1.sm.mkhc, Zpz_sc02590.1.g00020.1.am.mkhc, Zpz_sc04481.1.g00060.1.am.mk, Zpz_sc03628.1.g00020.1.sm.mkhc, Zpz_sc00876.1.g00140.1.sm.mk, Zpz_sc00168.1.g00260.1.sm.mk, Zpz_sc00995.1.g00180.1.am.mkhc, Zpz_sc00684.1.g00010.1.am.mk,
Zpz_sc00371.1.g00050.1.sm.mkhc, Zpz_sc00013.1.g01280.1.sm.mk, Zpz_sc03809.1.g00010.1.es.mkhc, Zpz_sc00798.1.g00240.1.sm.mk, Zpz_sc00031.1.g00520.1.am.mk, Zpz_sc01417.1.g00040.1.am.mk, Zpz_sc00467.1.g00060.1.am.mk, Zpz_sc02370.1.g00060.1.sm.mk, Zpz_sc01681.1.g00040.1.sm.mk, Zpz_sc02947.1.g00030.1.sm.mk, Zpz_sc01311.1.g00090.1.am.mk, Zpz_sc04481.1.g00030.1.am.mk, Zpz_sc00422.1.g00160.1.sm.mkhc, Zpz_sc01251.1.g00090.1.am.mk, Zpz_sc01927.1.g00110.1.am.mk, Zpz_sc00304.1.g00070.1.sm.mk, Zpz_sc02259.1.g00090.1.sm.mkhc, Zpz_sc04109.1.g00050.1.am.mk, Zpz_sc00845.1.g00320.1.sm.mkhc, Zpz_sc03118.1.g00050.1.sm.mk, Zpz_sc01559.1.g00160.1.sm.mk, Zpz_sc00024.1.g00560.1.sm.mkhc, Zpz_sc01072.1.g00110.1.sm.mk, Zpz_sc01184.1.g00060.1.am.mkhc, Zpz_sc00831.1.g00170.1.sm.mk

Regulon: Zpz_sc00166.1.g00010.1.sm.mk targets
